Ruminococcus_torques (ChildrenGutMicrobialGEMs): Fructose and mannose metabolism
Organism: Mediterraneibacter torques
8 reactions.

reaction | equation | compartment | EC | gene rule | PMID
ATP:D-fructose-1-phosphate 6-phosphotransferase | ATP + D-fructose-1-phosphate <=> ADP + D-fructose-1,6-bisphosphate | cyrosol | 2.7.1.56 | - | -
D-Fructose 1-phosphate D-glyceraldehyde-3-phosphate-lyase | D-fructose-1-phosphate <=> Glycerone-phosphate + D-Glyceraldehyde | cyrosol | 4.1.2.13 | - | -
L-Rhamnulose-1-phosphate lactaldehyde-lyase | L-Rhamnulose 1-phosphate <=> Glycerone-phosphate + L-Lactaldehyde | cyrosol | 4.1.2.19 | - | -
L-Rhamnose ketol-isomerase | L-Rhamnose <=> L-Rhamnulose | cyrosol | 5.3.1.14 | - | -
ATP:L-rhamnulose 1-phosphotransferase | ATP + L-Rhamnulose <=> ADP + L-Rhamnulose 1-phosphate | cyrosol | 2.7.1.5 | - | -
L-Fucose ketol-isomerase | L-Fucose <=> L-Fuculose | cyrosol | 5.3.1.25 | - | -
ATP:L-fuculose 1-phosphotransferase | ATP + L-Fuculose <=> ADP + L-Fuculose1-phosphate | cyrosol | 2.7.1.51 | - | -
D-Mannose 6-phosphate 1,6-phosphomutase | D-mannose-6-phosphate <=> D-Mannose1-phosphate | cyrosol | 5.4.2.8 | - | -